One subsystem of EMBL GEMs Pseudopedobacter saltans DSM 12145, a genome-scale metabolic model of Pseudopedobacter saltans DSM 12145: 12 reactions and 15 genes.
The model file names no subsystems; reactions are grouped by the subsystem or pathway that their identifiers have in BiGG, VMH, KEGG or MetaCyc, so a group may be only a fragment of its pathway.

1. Aspartate kinase, EC 2.7.2.4
   L-Aspartate + ATP <=> 4-Phospho-L-aspartate + ADP  (cytosol)
   Genes: WP_013632541.1 or WP_013634414.1

2. Aspartate-semialdehyde dehydrogenase, EC 1.2.1.11
   L-Aspartate 4-semialdehyde + NADP+ + Phosphate <=> 4-Phospho-L-aspartate + H+ + NADPH  (cytosol)
   Genes: WP_013634840.1

3. L-allo-threonine dehydrogenase, EC 1.1.1.381
   L-Allo-threonine + NADP+ <=> L-2-Amino-3-oxobutanoate + H+ + NADPH  (cytosol)
   Genes: WP_013633002.1 or WP_013633557.1

4. Homoserine dehydrogenase (NADPH), EC 1.1.1.3
   L-Homoserine + NADP+ <=> L-Aspartate 4-semialdehyde + H+ + NADPH  (cytosol)
   Genes: WP_013632225.1 or WP_013634414.1

5. Dihydrodipicolinate synthase
   L-Aspartate 4-semialdehyde + Pyruvate => 2,3-Dihydrodipicolinate + H+ + 2 H2O  (cytosol)
   Genes: WP_013631243.1 or WP_013631414.1

6. Dihydrodipicolinate reductase (NADPH), EC 1.3.1.26
   2,3-Dihydrodipicolinate + H+ + NADPH => NADP+ + 2,3,4,5-Tetrahydrodipicolinate  (cytosol)
   Genes: WP_013631346.1

7. Tetrahydrodipicolinate succinylase, EC 2.3.1.117
   H2O + Succinyl-CoA + 2,3,4,5-Tetrahydrodipicolinate => CoA + N-Succinyl-2-L-amino-6-oxoheptanedioate  (cytosol)
   Genes: WP_013633291.1

8. Succinyldiaminopimelate transaminase, EC 2.6.1.17
   2-Oxoglutarate + N-Succinyl-LL-2,6-diaminoheptanedioate <=> L-Glutamate + N-Succinyl-2-L-amino-6-oxoheptanedioate  (cytosol)

9. Succinyl-diaminopimelate desuccinylase, EC 3.5.1.18
   H2O + N-Succinyl-LL-2,6-diaminoheptanedioate => LL-2,6-Diaminoheptanedioate + Succinate  (cytosol)
   Genes: WP_013632979.1 or WP_013634216.1

10. Diaminopimelate epimerase, EC 5.1.1.7
   LL-2,6-Diaminoheptanedioate <=> Meso-2,6-Diaminoheptanedioate  (cytosol)
   Genes: WP_041537088.1

11. Diaminopimelate decarboxylase, EC 4.1.1.20
   Meso-2,6-Diaminoheptanedioate + H+ => CO2 + L-Lysine  (cytosol)
   Genes: WP_013632540.1

12. Threonine synthase, EC 4.2.3.1
   H2O + O-Phospho-L-homoserine => Phosphate + L-Threonine  (cytosol)
   Genes: WP_013634418.1

Genes: WP_013634840.1, WP_013632541.1, WP_013634414.1, WP_013633002.1, WP_013633557.1, WP_013632540.1, WP_041537088.1, WP_013631346.1, WP_013631243.1, WP_013631414.1, WP_013632225.1, WP_013632979.1, WP_013634216.1, WP_013633291.1, WP_013634418.1

Subsystem: Threonine and Lysine Metabolism